# DNA replication - Chryseobacterium oranimense
KEGG pathway cora03030
Organism: Chryseobacterium oranimense (Prokaryotes > Bacteria > Bacteroidota > Chryseobacterium)
Projected from a reference pathway through KEGG orthologs, so not all of it need apply to this organism.
Class: Genetic Information Processing > Replication and repair

[Genes]
- N0B40_00020: 3'-5' exonuclease [K02342; EC 2.7.7.7]
- N0B40_04980: 3'-5' exonuclease [K02342; EC 2.7.7.7]
- N0B40_16755: 3'-5' exonuclease [K02342; EC 2.7.7.7]
- dnaE (N0B40_09365): DNA polymerase III subunit alpha [K02337; EC 2.7.7.7]
- dnaX (N0B40_07500): DNA polymerase III subunit gamma/tau [K02343; EC 2.7.7.7]
- N0B40_02040: DNA polymerase III subunit delta' [K02341; EC 2.7.7.7]
- holA (N0B40_08020): DNA polymerase III subunit delta [K02340; EC 2.7.7.7]
- dnaN (N0B40_03570): DNA polymerase III subunit beta [K02338; EC 2.7.7.7]
- dnaB (N0B40_14240): replicative DNA helicase [K02314; EC 5.6.2.3]
- dnaG (N0B40_09620): DNA primase [K02316; EC 2.7.7.101]
- ssb (N0B40_04835): single-stranded DNA-binding protein [K03111]
- rnhA (N0B40_14245): ribonuclease HI [K03469; EC 3.1.26.4]
- N0B40_19150: ribonuclease HII [K03470; EC 3.1.26.4]
- polA (N0B40_10715): DNA polymerase I [K02335; EC 2.7.7.7]
- ligA (N0B40_10615): NAD-dependent DNA ligase LigA [K01972; EC 6.5.1.2]
